L-threonine biosynthesis in Tenuifilum thalassicum

Class: Amino-acid biosynthesis. Proteins placed by automatic annotation (unreviewed entries).

Sub-pathway: L-threonine from L-aspartate
Step 1 of 5: aspartate kinase (EC 2.7.2.4). Genes: FHG85_04930 (A0A7D3XUL0), FHG85_02165 (A0A7D4BD94)
  L-aspartate + ATP = 4-phospho-L-aspartate + ADP [RHEA:23776]
Step 2 of 5: aspartate-semialdehyde dehydrogenase (EC 1.2.1.11). Genes: asd (FHG85_12625, A0A7D3Y198)
  L-aspartate 4-semialdehyde + phosphate + NADP(+) = 4-phospho-L-aspartate + NADPH + H(+) [RHEA:24284]
Step 3 of 5: homoserine dehydrogenase (EC 1.1.1.3). Genes: FHG85_01685 (A0A7D3XDE2)
  L-homoserine + NADP(+) = L-aspartate 4-semialdehyde + NADPH + H(+) [RHEA:15761]
